EMBL GEMs Erwinia mallotivora BT MARDI: Murein Biosynthesis
Organism: Erwinia mallotivora BT MARDI
12 reactions and 10 genes.
The model file names no subsystems; reactions are grouped by the subsystem or pathway that their identifiers have in BiGG, VMH, KEGG or MetaCyc, so a group may be only a fragment of its pathway.

1. Murein D,D-carboxypeptidase (murein5p3p) (periplasm) (MDDCP5pp), EC 3.4.16.4
   H2O + Two linked disacharide pentapeptide and tripeptide murein units (uncrosslinked, middle of chain) → D-Alanine + Two linked disacharide tetrapeptide and tripeptide murein units (uncrosslinked, middle of chain)  (periplasm)
   Genes: WP_034935361.1 or dacB [WP_034937368_1] or WP_034941300.1 or WP_034941724.1

2. Murein L,D-carboxypeptidase (murein4p3p) (periplasm) (MLDCP2Bpp), EC 3.4.17.13
   H2O + Two linked disacharide tetrapeptide and tripeptide murein units (uncrosslinked, middle of chain) → D-Alanine + Two linked disacharide tripeptide murein units (uncrosslinked, middle of chain)  (periplasm)

3. Murein polymerizing transglycosylase (MPTG)
   2 Undecaprenyl-diphospho-N-acetylmuramoyl-(N-acetylglucosamine)-L-ala-D-glu-meso-2,6-diaminopimeloyl-D-ala-D-ala [cytosol] → 2 H+ [cytosol] + 2 Undecaprenyl diphosphate [cytosol] + Two linked disacharide pentapeptide murein units (uncrosslinked, middle of chain) [periplasm]
   Genes: mrcA [WP_034934900_1] or WP_034936711.1 or WP_034937251.1 or (mrcA [WP_034934900_1] and WP_034939098.1) or (WP_034937251.1 and WP_034939098.1)

4. Murein crosslinking transpeptidase 1A:(A2pm->D-ala) (periplasm) (MCTP1App)
   Two linked disacharide pentapeptide murein units (uncrosslinked, middle of chain) → D-Alanine + Two disacharide linked murein units, pentapeptide crosslinked tetrapeptide (A2pm->D-ala) (middle of chain)  (periplasm)
   Genes: mrcA [WP_034934900_1] or OCH36_RS08185 [WP_034936363_1] or WP_034937251.1 or WP_034941717.1

5. Murein D,D-carboxypeptidase (murein5px4p) (periplasm) (MDDCP1pp), EC 3.4.16.4
   H2O + Two disacharide linked murein units, pentapeptide crosslinked tetrapeptide (A2pm->D-ala) (middle of chain) → D-Alanine + Two disacharide linked murein units, tetrapeptide corsslinked tetrapeptide (A2pm->D-ala) (middle of chain)  (periplasm)
   Genes: WP_034935361.1 or dacB [WP_034937368_1] or WP_034941300.1 or WP_034941724.1

6. Murein L,D-carboxypeptidase (murein5px4p) (periplasm) (MLDCP1App), EC 3.4.17.13
   H2O + Two disacharide linked murein units, pentapeptide crosslinked tetrapeptide (A2pm->D-ala) (middle of chain) → D-Alanyl-D-alanine + Two disacharide linked murein units, tripeptide crosslinked tetrapeptide (A2pm->D-ala) (middle of chain)  (periplasm)

7. Murein crosslinking transpeptidase 1B:(A2pm->A2pm) (periplasm) (MCTP1Bpp)
   Two linked disacharide pentapeptide murein units (uncrosslinked, middle of chain) → D-Alanyl-D-alanine + Two disacharide linked murein units, pentapeptide corsslinked tripeptide (A2pm->A2pm) (middle of chain)  (periplasm)
   Genes: mrcA [WP_034934900_1] or WP_034937251.1

8. Murein D,D-carboxypeptidase (murein5p5p) (periplasm) (MDDCP3pp), EC 3.4.16.4
   H2O + Two linked disacharide pentapeptide murein units (uncrosslinked, middle of chain) → D-Alanine + Two linked disacharide pentapeptide and tetrapeptide murein units (uncrosslinked, middle of chain)  (periplasm)
   Genes: WP_034935361.1 or dacB [WP_034937368_1] or WP_034941300.1 or WP_034941724.1

9. Murein D,D-carboxypeptidase (murein5p4p) (periplasm) (MDDCP4pp), EC 3.4.16.4
   H2O + Two linked disacharide pentapeptide and tetrapeptide murein units (uncrosslinked, middle of chain) → D-Alanine + Two linked disacharide tetrapeptide murein units (uncrosslinked, middle of chain)  (periplasm)
   Genes: WP_034935361.1 or dacB [WP_034937368_1] or WP_034941300.1 or WP_034941724.1

10. Murein polymerizing transglycosylase 2 (three linked units) (MPTG2)
   Undecaprenyl-diphospho-N-acetylmuramoyl-(N-acetylglucosamine)-L-ala-D-glu-meso-2,6-diaminopimeloyl-D-ala-D-ala [cytosol] + Two linked disacharide pentapeptide murein units (uncrosslinked, middle of chain) [periplasm] → H+ [cytosol] + Undecaprenyl diphosphate [cytosol] + Three linked disacharide pentapeptide murein units (uncrosslinked, middle of chain) [periplasm]
   Genes: mrcA [WP_034934900_1] or WP_034936711.1 or WP_034937251.1 or (mrcA [WP_034934900_1] and WP_034939098.1) or (WP_034937251.1 and WP_034939098.1)

11. Murein crosslinking transpeptidase 1A:(A2pm->D-ala) (periplasm) (MCTP2App)
   Three linked disacharide pentapeptide murein units (uncrosslinked, middle of chain) → 2 D-Alanine + Three disacharide linked murein units (pentapeptide crosslinked tetrapeptide (A2pm->D-ala) tetrapeptide corsslinked tetrapeptide (A2pm->D-ala)) (middle of chain)  (periplasm)
   Genes: mrcA [WP_034934900_1] or OCH36_RS08185 [WP_034936363_1] or WP_034937251.1 or WP_034941717.1

12. Murein D,D-carboxypeptidase (murein5px4px4p) (periplasm) (MDDCP2pp), EC 3.4.16.4
   H2O + Three disacharide linked murein units (pentapeptide crosslinked tetrapeptide (A2pm->D-ala) tetrapeptide corsslinked tetrapeptide (A2pm->D-ala)) (middle of chain) → D-Alanine + Three disacharide linked murein units (tetrapeptide crosslinked tetrapeptide (A2pm->D-ala) & tetrapeptide corsslinked tetrapeptide (A2pm->D-ala)) (middle of chain)  (periplasm)
   Genes: WP_034935361.1 or dacB [WP_034937368_1] or WP_034941300.1 or WP_034941724.1